Enterobacter roggenkampii STW0522-66
====================================

Carbohydrate-active enzymes of this genome, by CAZy family (locus or protein name [GenBank protein]).
Taxonomy ID: 1812935
Lineage: cellular organisms; Bacteria; Pseudomonadati; Pseudomonadota; Gammaproteobacteria; Enterobacterales; Enterobacteriaceae; Enterobacter; Enterobacter cloacae complex
Glycoside Hydrolases (GH) in 73 proteins; GlycosylTransferases (GT) in 45 proteins; Carbohydrate Esterases (CE) in 6 proteins; Carbohydrate-Binding Modules (CBM) in 13 proteins

GH1
  STW0522ENT66_13040 [BBV90877.1]
  STW0522ENT66_29460 [BBV92519.1]
  STW0522ENT66_00370 [BBV89610.1]
  STW0522ENT66_32870 [BBV92860.1]
  STW0522ENT66_37160 [BBV93289.1]
  STW0522ENT66_35580 [BBV93131.1]
GH2
  STW0522ENT66_31720 (LacZ) [BBV92745.1]
  STW0522ENT66_09740 (LacZ) [BBV90547.1]
  STW0522ENT66_22990 [BBV91872.1]
GH3
  STW0522ENT66_18640 [BBV91437.1]
  STW0522ENT66_16900 (NagZ) [BBV91263.1]
  STW0522ENT66_29380 [BBV92511.1]
GH4
  STW0522ENT66_33390 [BBV92912.1]
  STW0522ENT66_18380 [BBV91411.1]
  STW0522ENT66_00150 [BBV89588.1]
GH5
  STW0522ENT66_05390 [BBV90112.1]
GH8
  STW0522ENT66_44120 [BBV93985.1]
  STW0522ENT66_44040 [BBV93977.1]
GH13
  STW0522ENT66_27800 [BBV92353.1]
  STW0522ENT66_21790 [BBV91752.1]
  STW0522ENT66_01790 (fragment) [BBV89752.1]
  STW0522ENT66_22800 [BBV91853.1]
  STW0522ENT66_04970 [BBV90070.1]
  STW0522ENT66_24620 [BBV92035.1]
GH18
  STW0522ENT66_18060 [BBV91379.1]
GH18+CBM5+CBM5
  STW0522ENT66_15520 [BBV91125.1]
GH19
  STW0522ENT66_17660 [BBV91339.1]
GH19+CBM73
  STW0522ENT66_15500 [BBV91123.1]
GH20
  STW0522ENT66_05010 [BBV90074.1]
GH23
  STW0522ENT66_26150 (EmtA) [BBV92188.1]
  STW0522ENT66_P12000 [BBV94394.1]
  STW0522ENT66_06370 [BBV90210.1]
  STW0522ENT66_33660 (MltF) [BBV92939.1]
  STW0522ENT66_15510 [BBV91124.1]
  STW0522ENT66_37670 (MltC) [BBV93340.1]
GH23+CBM50+CBM50
  STW0522ENT66_08220 [BBV90395.1]
GH24
  STW0522ENT66_30330 [BBV92606.1]
  STW0522ENT66_P11830 [BBV94377.1]
  STW0522ENT66_43910 (fragment) [BBV93964.1]
  STW0522ENT66_15990 (R) [BBV91172.1]
GH31
  STW0522ENT66_13090 [BBV90882.1]
  STW0522ENT66_45580 [BBV94131.1]
  STW0522ENT66_00990 [BBV89672.1]
GH32
  STW0522ENT66_29160 [BBV92489.1]
  STW0522ENT66_23120 [BBV91885.1]
GH36
  STW0522ENT66_45320 [BBV94105.1]
GH37
  STW0522ENT66_43880 (TreF) [BBV93961.1]
  STW0522ENT66_26110 (TreA) [BBV92184.1]
GH38
  STW0522ENT66_04930 [BBV90066.1]
  STW0522ENT66_12160 [BBV90789.1]
GH43
  STW0522ENT66_07330 [BBV90306.1]
GH43+CBM91
  STW0522ENT66_05140 [BBV90087.1]
GH65
  STW0522ENT66_24550 [BBV92028.1]
GH73
  STW0522ENT66_16630 (FlgJ) [BBV91236.1]
GH77
  STW0522ENT66_42960 [BBV93869.1]
GH102
  STW0522ENT66_36380 [BBV93211.1]
GH103
  STW0522ENT66_35420 [BBV93115.1]
GH186
  STW0522ENT66_16330 (MdoG) [BBV91206.1]
  STW0522ENT66_21920 (MdoD) [BBV91765.1]
GHnc
  STW0522ENT66_38460 [BBV93419.1]
  STW0522ENT66_P20190 (TrwN) [BBV94586.1]
  STW0522ENT66_01800 [BBV89753.1]
  STW0522ENT66_38520 [BBV93425.1]
  STW0522ENT66_00210 [BBV89594.1]
  STW0522ENT66_P10950 [BBV94289.1]
  STW0522ENT66_16810 [BBV91254.1]
GT2
  STW0522ENT66_28810 (WcaE) [BBV92454.1]
  STW0522ENT66_01270 [BBV89700.1]
  STW0522ENT66_43390 (ArnC) [BBV93912.1]
  STW0522ENT66_16340 (MdoH) [BBV91207.1]
  STW0522ENT66_28850 (WcaA) [BBV92458.1]
  STW0522ENT66_22930 [BBV91866.1]
  STW0522ENT66_44060 [BBV93979.1]
  STW0522ENT66_01230 [BBV89696.1]
  STW0522ENT66_01370 [BBV89710.1]
  STW0522ENT66_28630 [BBV92436.1]
  STW0522ENT66_43240 [BBV93897.1]
  STW0522ENT66_40490 (fragment) [BBV93622.1]
  STW0522ENT66_38890 (PgaC) [BBV93462.1]
GT2+GT2
  STW0522ENT66_28600 [BBV92433.1]
GT2+GT4
  STW0522ENT66_27740 [BBV92347.1]
GT4
  STW0522ENT66_01300 [BBV89703.1]
  STW0522ENT66_01290 [BBV89702.1]
  STW0522ENT66_28760 (WcaI) [BBV92449.1]
  STW0522ENT66_28700 (WcaL) [BBV92443.1]
GT5
  STW0522ENT66_43040 (GlgA) [BBV93877.1]
  STW0522ENT66_P12810 (GlgA) (fragment) [BBV94475.1]
GT9
  STW0522ENT66_01320 (RfaC) [BBV89705.1]
  STW0522ENT66_01330 [BBV89706.1]
  STW0522ENT66_01310 [BBV89704.1]
GT19
  STW0522ENT66_07980 (LpxB) [BBV90371.1]
GT20
  STW0522ENT66_27370 (OtsA) [BBV92310.1]
GT26
  STW0522ENT66_44590 (WecG) [BBV94032.1]
GT28
  STW0522ENT66_07130 (MurG) [BBV90286.1]
GT30
  STW0522ENT66_01240 [BBV89697.1]
GT35
  STW0522ENT66_43030 [BBV93876.1]
  STW0522ENT66_P12820 [BBV94476.1]
  STW0522ENT66_42970 [BBV93870.1]
GT51
  STW0522ENT66_07670 [BBV90340.1]
  STW0522ENT66_41140 (MtgA) [BBV93687.1]
  STW0522ENT66_42780 [BBV93851.1]
  STW0522ENT66_33360 [BBV92909.1]
GT56
  STW0522ENT66_44610 (WecF) [BBV94034.1]
GT83
  STW0522ENT66_43360 (ArnT) [BBV93909.1]
GT112
  STW0522ENT66_20560 [BBV91629.1]
GT119
  STW0522ENT66_07120 (FtsW) [BBV90285.1]
  STW0522ENT66_11560 [BBV90729.1]
GT120
  STW0522ENT66_44600 (WzyE) [BBV94033.1]
GTnc
  STW0522ENT66_27730 [BBV92346.1]
  STW0522ENT66_28830 [BBV92456.1]
CE4
  STW0522ENT66_14280 [BBV91001.1]
CE4+GH153
  STW0522ENT66_38880 (PgaB) [BBV93461.1]
CE8
  STW0522ENT66_12460 [BBV90819.1]
CE9
  STW0522ENT66_11790 [BBV90752.1]
CE11
  STW0522ENT66_07190 (LpxC) [BBV90292.1]
CEnc
  STW0522ENT66_18390 (ChbG) [BBV91412.1]
CBM34+GH13
  STW0522ENT66_09130 [BBV90486.1]
CBM48+GH13
  STW0522ENT66_22790 [BBV91852.1]
  STW0522ENT66_43070 (GlgB) [BBV93880.1]
  STW0522ENT66_43060 (GlgX) [BBV93879.1]
  STW0522ENT66_22810 [BBV91854.1]
  STW0522ENT66_P12790 (GlgB) [BBV94473.1]
CBM50
  STW0522ENT66_37030 [BBV93276.1]
  STW0522ENT66_26810 [BBV92254.1]
  STW0522ENT66_35900 [BBV93163.1]